Organism: Drosophila melanogaster
Category: Metabolic

## Summary
x

## Reactions among these elements
1. 5-Acetylamino-6-formylamino-3-methyluracil => 5-Acetylamino-6-amino-3-methyluracil

## Compounds and other labels in the diagram
1,3,7-Trimethyluric acid; 1,7-Dimethyluric acid; 1-Methyluric acid; 1-Methylxanthine; 2Fe-2S; 3,7-Dimethyluric acid; 5-Acetylamino-6-amino-3-methyluracil; 5-Acetylamino-6-formylamino-3-methyluracil; 7-Methyluric acid; 7-Methylxanthine; Acetyl-CoA; Caffeine; Coenzyme A; FAD; Formaldehyde; Hydrogen peroxide; Liver; Molybdopterin; NAD; NADH; Oxygen; Paraxanthine; Theobromine; Theophylline; Water

Pathway: test (PW013079)